Oxidative phosphorylation in Bhargavaea cecembensis DSE10

Class: Energy metabolism. Proteins placed by automatic annotation (unreviewed entries).

Member: cytochrome-c oxidase (EC 7.1.1.9). Genes: ctaD (C772_00652, M7NKG6)
  4 Fe(II)-[cytochrome c] + O2 + 8 H(+)(in) = 4 Fe(III)-[cytochrome c] + 2 H2O + 4 H(+)(out) [RHEA:11436]
